Organism: Amborella trichopoda
Source: MapMan bin assignment (PLAZA 5.0)

Genes assigned to this bin (1):
- ATR0945G002

MapMan bin: Cell cycle organisation > mitosis and meiosis > sister chromatid separation > spindle assembly checkpoint machinery > checkpoint protein (TANMEI)
Identifier: 13.3.4.5.7
Parent bin: Cell cycle organisation > mitosis and meiosis > sister chromatid separation > spindle assembly checkpoint machinery
